Benzoate degradation - Alkalihalophilus pseudofirmus
KEGG pathway bpf00362
Organism: Alkalihalophilus pseudofirmus (Prokaryotes > Bacteria > Bacilli > Alkalihalophilus)
The steps and any description are KEGG's general ones. This genome's genes are matched to them by orthology.
Class: Metabolism > Xenobiotics biodegradation and metabolism

Reactions
2-Oxo-2,3-dihydrofuran-5-acetate => 3-Oxoadipate. 2-Oxo-2,3-dihydrofuran-5-acetate + H2O <=> 3-Oxoadipate (R02991, EC 3.1.1.24). Catalysed by 3-oxoadipate enol-lactonase: BpOF4_16470.
Catechol => 2-Hydroxymuconate semialdehyde. Catechol + Oxygen <=> 2-Hydroxymuconate semialdehyde (R00816, EC 1.13.11.2). Catalysed by catechol 2,3-dioxygenase: BpOF4_17485.
2-Hydroxy-2,4-pentadienoate => 4-Hydroxy-2-oxopentanoate. 2-Hydroxy-2,4-pentadienoate + H2O <=> 4-Hydroxy-2-oxopentanoate (R02601, EC 4.2.1.80). Catalysed by 2-keto-4-pentenoate hydratase: BpOF4_12600.
4-Hydroxy-2-oxopentanoate => Acetaldehyde + Pyruvate. Acetaldehyde + Pyruvate <=> 4-Hydroxy-2-oxopentanoate (R00750, EC 4.1.3.39). Catalysed by 4-hydroxy 2-oxovalerate aldolase: BpOF4_12610.
Acetaldehyde <=> Acetyl-CoA. Acetaldehyde + CoA + NAD+ <=> Acetyl-CoA + NADH + H+ (R00228, EC 1.2.1.10). Catalysed by acetaldehyde dehydrogenase: BpOF4_12605.
2-Hydroxymuconate semialdehyde => 2-Hydroxymuconate. 2-Hydroxymuconate semialdehyde + NAD+ + H2O <=> 2-Hydroxymuconate + NADH + H+ (R02762, EC 1.2.1.85). Catalysed by aminomuconate-semialdehyde/2-hydroxymuconate-6-semialdehyde dehydrogenase: BpOF4_12595.
2-Hydroxymuconate <=> gamma-Oxalocrotonate (R03966, EC 5.3.2.6). Catalysed by 4-oxalocrotonate tautomerase: BpOF4_07175, BpOF4_12620.
gamma-Oxalocrotonate => 2-Hydroxy-2,4-pentadienoate. gamma-Oxalocrotonate <=> 2-Hydroxy-2,4-pentadienoate + CO2 (R02602, EC 4.1.1.77). Catalysed by 2-oxo-3-hexenedioate decarboxylase: BpOF4_12615.
3-Oxoadipyl-CoA => Succinyl-CoA + Acetyl-CoA. Succinyl-CoA + Acetyl-CoA <=> CoA + 3-Oxoadipyl-CoA (R00829, EC 2.3.1.16). Catalysed by acetyl-CoA acyltransferase: fadA (BpOF4_05115), BpOF4_18515.
4-Hydroxybenzoate <=> 3,4-Dihydroxybenzoate. 4-Hydroxybenzoate + Oxygen + NADPH + H+ <=> 3,4-Dihydroxybenzoate + NADP+ + H2O (R01298, EC 1.14.13.2). Catalysed by p-hydroxybenzoate 3-monooxygenase: BpOF4_12580.
3-Hydroxypimeloyl-CoA => 3-Oxopimeloyl-CoA. 3-Hydroxypimeloyl-CoA + NAD+ <=> 3-Oxopimeloyl-CoA + NADH + H+ (R05305, EC 1.1.1.35). Catalysed by 3-hydroxyacyl-CoA dehydrogenase: fadB (BpOF4_05120).
3-Oxopimeloyl-CoA => Glutaryl-CoA. 3-Oxopimeloyl-CoA + CoA <=> Glutaryl-CoA + Acetyl-CoA (R05586, EC 2.3.1.16). Catalysed by acetyl-CoA acyltransferase: fadA, BpOF4_18515.
Crotonoyl-CoA => (S)-3-Hydroxybutanoyl-CoA. (S)-3-Hydroxybutanoyl-CoA <=> Crotonoyl-CoA + H2O (R03026, EC 4.2.1.17). Catalysed by enoyl-CoA hydratase: BpOF4_03160.
(S)-3-Hydroxybutanoyl-CoA => Acetoacetyl-CoA. (S)-3-Hydroxybutanoyl-CoA + NADP+ <=> Acetoacetyl-CoA + NADPH + H+ (R01976, EC 1.1.1.157). Catalysed by 3-hydroxybutyryl-CoA dehydrogenase: hbd (BpOF4_07055), BpOF4_13555.
Acetoacetyl-CoA => Acetyl-CoA. 2 Acetyl-CoA <=> CoA + Acetoacetyl-CoA (R00238, EC 2.3.1.16, 2.3.1.9). Catalysed by acetyl-CoA C-acetyltransferase: atoB (BpOF4_07060), atoB (BpOF4_13415), BpOF4_16085, BpOF4_17665; acetyl-CoA acyltransferase: fadA, BpOF4_18515.
3-Sulfocatechol => 2-Hydroxymuconate. 3-Sulfocatechol + Oxygen + H2O <=> 2-Hydroxymuconate + Sulfite (R07795, EC 1.13.11.2). Catalysed by catechol 2,3-dioxygenase: BpOF4_17485.

Compounds on the reference map, across all species
Pyruvate; Acetyl-CoA; Oxaloacetate; Acetaldehyde; Catechol; Succinyl-CoA; Phenol; 4-Hydroxybenzoate; Benzoate; 2,3-Dihydroxybenzoate; 3,4-Dihydroxybenzoate; Acetoacetyl-CoA; Benzoyl-CoA; Glutaryl-CoA; Hydroquinone; 3-Hydroxybenzoate; 2-Hydroxy-2,4-pentadienoate; 2,5-Dihydroxybenzoate; 2-Hydroxymuconate semialdehyde; 3-Oxoadipate; Crotonoyl-CoA; Pimeloyl-CoA; (S)-3-Hydroxybutanoyl-CoA; 3-Carboxy-cis,cis-muconate; 2-Carboxy-2,5-dihydro-5-oxofuran-2-acetate; Benzene; Resorcinol; 2-Maleylacetate; 3-Oxoadipyl-CoA; Glutaconyl-1-CoA; cis,cis-Muconate; 2-Hydroxymuconate; 4-Methoxybenzoate; Benzene-1,2,4-triol; 4-Hydroxybenzoyl-CoA; gamma-Oxalocrotonate; 2-Oxo-2,3-dihydrofuran-5-acetate; 4-Hydroxy-2-oxopentanoate; 2-Pyrone-4,6-dicarboxylate; 3-Hydroxy-cis,cis-muconate; 4-Oxocyclohexanecarboxylate; cis-1,2-Dihydrobenzene-1,2-diol; 4-Carboxy-4-hydroxy-2-oxoadipate; (1E,3E)-4-Hydroxybuta-1,3-diene-1,2,4-tricarboxylate; trans-4-Hydroxycyclohexanecarboxylate; (1E)-4-Oxobut-1-ene-1,2,4-tricarboxylate; 3-Carboxy-2-hydroxymuconate semialdehyde; 4-Carboxy-2-hydroxymuconate semialdehyde; 3-Carboxy-2,5-dihydro-5-oxofuran-2-acetate; 2-Hydroxy-2-hydropyrone-4,6-dicarboxylate; Parapyruvate; 4-Methylene-2-oxoglutarate; (1R,6S)-1,6-Dihydroxycyclohexa-2,4-diene-1-carboxylate; Cyclohexa-1,5-diene-1-carbonyl-CoA; 2-Aminobenzenesulfonate; 3-Sulfocatechol; 3-Hydroxypimeloyl-CoA; 3-Oxopimeloyl-CoA; 6-Carboxyhex-2-enoyl-CoA; 6-Hydroxycyclohex-1-ene-1-carbonyl-CoA; Cyclohexa-2,5-diene-1-carbonyl-CoA; Cyclohexa-1,4-diene-1-carbonyl-CoA; Cyclohex-1-ene-1-carbonyl-CoA; 2-Hydroxycyclohexane-1-carbonyl-CoA; 2-Oxocyclohexane-1-carbonyl-CoA; 6-Oxocyclohex-1-ene-1-carbonyl-CoA; Cyclohexane-1-carboxylate; Cyclohexane-1-carbonyl-CoA; 5-Carboxy-2-pentenoyl-CoA; (S)-5-Oxo-2,5-dihydrofuran-2-acetate; 3,4-Didehydroadipyl-CoA; 3,4-Didehydroadipyl-CoA semialdehyde; 2,3-Epoxy-2,3-dihydrobenzoyl-CoA; 2,6-Dihydroxybenzoate; cis-4-Hydroxycyclohexane-1-carboxylate; 4-Oxocyclohex-2-ene-1-carboxylate; 4-Oxocyclohex-2,5-dienecarboxylate

Modules complete in this genome
Catechol meta-cleavage, catechol => acetyl-CoA / 4-methylcatechol => propanoyl-CoA (M00569)

Related pathways
Glycolysis / Gluconeogenesis; Citrate cycle (TCA cycle); Tyrosine metabolism; Phenylalanine metabolism; Aminobenzoate degradation; Folate biosynthesis
